Cellular respiration > oxidative phosphorylation > cytochrome c > CCM cytochrome c maturation system (system I) > CcmABC complex > component CcmC
Eucalyptus grandis, MapMan bin assignment (PLAZA 5.0)

Identifier: 2.4.4.2.1.3
Parent bin: Cellular respiration > oxidative phosphorylation > cytochrome c > CCM cytochrome c maturation system (system I) > CcmABC complex

Genes assigned to this bin (1):
- Eucgr.I01863
